Acetyl-CoA biosynthesis in Robiginitalea myxolifaciens

Class: Metabolic intermediate biosynthesis. Proteins placed by automatic annotation (unreviewed entries).

Sub-pathway: acetyl-CoA from acetate
Step 1 of 2: acetate kinase (EC 2.7.2.1). Genes: ackA (SAMN04490243_0149, A0A1I6FMZ4)
  acetate + ATP = acetyl phosphate + ADP [RHEA:11352]
Step 2 of 2: phosphate acetyltransferase (EC 2.3.1.8). Genes: SAMN04490243_0148 (A0A1I6FN12)
  acetyl-CoA + phosphate = acetyl phosphate + CoA [RHEA:19521]
